Peroxisome - Erwinia tasmaniensis
KEGG pathway eta04146
Organism: Erwinia tasmaniensis (Prokaryotes > Bacteria > Enterobacteria > Erwinia)
The steps and any description are KEGG's general ones. This genome's genes are matched to them by orthology.
Class: Cellular Processes > Transport and catabolism

## Genes
fadD (ETA_15330): Long chain fatty acid CoA-ligase [K01897; EC 6.2.1.3]
nudC (ETA_01730): NADH pyrophosphatase [K03426; EC 3.6.1.22]
icd (ETA_19490): Isocitrate dehydrogenase [NADP] [K00031; EC 1.1.1.42]
ETA_17240: Catalase [K03781; EC 1.11.1.6]
sodA (ETA_34290): Manganese superoxide dismutase [K04564; EC 1.15.1.1]
